Pathway: Lysine degradation - Levilactobacillus zymae
KEGG pathway lzy00310
Organism: Levilactobacillus zymae (Prokaryotes > Bacteria > Bacilli > Levilactobacillus)
Derived from the reference map by orthology, which does not show that the pathway is active here.
Class: Metabolism > Amino acid metabolism

## Reactions
* 5-Oxopentanoate <=> Glutarate. 5-Oxopentanoate + NAD+ + H2O <=> Glutarate + NADH + H+ (R02401, EC 1.2.1.20). Catalysed by succinate-semialdehyde dehydrogenase / glutarate-semialdehyde dehydrogenase: LZ3411_0298, LZ3411_1766.
* Acetoacetyl-CoA => Acetyl-CoA. 2 Acetyl-CoA <=> CoA + Acetoacetyl-CoA (R00238, EC 2.3.1.9). Catalysed by acetyl-CoA C-acetyltransferase: LZ3411_2371.
* Enzyme N6-(dihydrolipoyl)lysine => Enzyme N6-(lipoyl)lysine. Enzyme N6-(dihydrolipoyl)lysine + NAD+ <=> Enzyme N6-(lipoyl)lysine + NADH + H+ (R07618, EC 1.8.1.4). Catalysed by dihydrolipoyl dehydrogenase: LZ3411_1009.
